Amino acid metabolism > amino acid racemization > PLP-independent amino acid racemase
Petunia axillaris, MapMan bin assignment (PLAZA 5.0)

Identifier: 4.3.2
Parent bin: Amino acid metabolism > amino acid racemization

Genes assigned to this bin (2):
- Peaxi162Scf00777g00029
- Peaxi162Scf00570g00059
